Phospholipid metabolism in Actinophytocola oryzae

Class: Lipid metabolism. Proteins placed by automatic annotation (unreviewed entries).

Other members. Genes: CLV71_11785 (A0A4R7V3Y4), CLV71_111302 (A0A4R7VBC2)
